Gemmobacter-aquarius (paromita98/RECONSTRUCTION-OF-GENOME-SCALE-METABOLIC-MODEL): L-arginine biosynthesis III (via N-acetyl-L-citrulline)
Organism: Paragemmobacter aquarius
11 reactions and 8 genes.

1. hydrogen-carbonate:L-glutamine amido-ligase (ADP-forming, carbamate-phosphorylating) (rxn00414_c0), EC 6.3.5.5, 2.7.2.9
   H2O + 2 ATP + L-Glutamine + H2CO3 → Phosphate + 2 H+ + 2 ADP + L-Glutamate + Carbamoylphosphate  (cytosol)
   Genes: NZ_CP028918_1_2346940_2348097 and NZ_CP028918_1_2671439_2674762

2. Acetyl-CoA:L-glutamate N-acetyltransferase (rxn00192_c0), EC 2.3.1.1
   L-Glutamate + Acetyl-CoA → H+ + CoA + N-Acetyl-L-glutamate  (cytosol)
   Genes: NZ_CP028918_1_3442482_3443411

3. ATP:N-acetyl-L-glutamate 5-phosphotransferase (rxn01917_c0), EC 2.7.2.8
   ATP + N-Acetyl-L-glutamate ⇌ ADP + n-acetylglutamyl-phosphate  (cytosol)
   Genes: NZ_CP028918_1_441782_440922

4. N-acetyl-L-glutamate-5-semialdehyde:NADP+ 5-oxidoreductase (phosphrylating) (rxn02465_c0), EC 1.2.1.38
   Phosphate + NADP + 2-Acetamido-5-oxopentanoate ⇌ H+ + NADPH + n-acetylglutamyl-phosphate  (cytosol)
   Genes: NZ_CP028918_1_1647020_1648045

5. N2-Acetyl-L-ornithine:2-oxoglutarate aminotransferase (rxn01637_c0), EC 2.6.1.11, 2.6.1.69
   2-Oxoglutarate + N-Acetylornithine ⇌ L-Glutamate + 2-Acetamido-5-oxopentanoate  (cytosol)
   Genes: NZ_CP028918_1_2634233_2633073

6. carbamoyl-phosphate:N2-acetyl-L-ornithine carbamoyltransferase (rxn05012_c0), EC 2.1.3.9
   Carbamoylphosphate + N-Acetylornithine → Phosphate + H+ + N-Acetyl-L-citrulline  (cytosol)

7. N-acetyl-L-citrulline amidohydrolase (rxn15972_c0), EC 3.5.1.16
   H2O + N-Acetyl-L-citrulline ⇌ Citrulline + Acetate  (cytosol)

8. N2-Acetyl-L-ornithine amidohydrolase (rxn00469_c0), EC 3.5.1.16
   H2O + N-Acetylornithine ⇌ Acetate + Ornithine  (cytosol)

9. L-Citrulline:L-aspartate ligase (AMP-forming) (rxn01434_c0), EC 6.3.4.5
   ATP + Citrulline + L-Aspartate → PPi + 2 H+ + AMP + L-Argininosuccinate  (cytosol)
   Genes: NZ_CP028918_1_3623646_3622420

10. 2-(Nomega-L-arginino)succinate arginine-lyase (fumarate-forming) (rxn00802_c0), EC 4.3.2.1
   L-Argininosuccinate ⇌ Fumarate + L-Arginine  (cytosol)
   Genes: NZ_CP028918_1_3332743_3334131

11. rxn07456 (rxn07456_c0), EC 6.3.5.5, 2.7.2.9
   NH3 + 2 ATP + H2CO3 → Phosphate + 2 H+ + 2 ADP + Carbamoylphosphate  (cytosol)
   Genes: NZ_CP028918_1_2346940_2348097 and NZ_CP028918_1_2671439_2674762